Organism: Elaeis guineensis
Source: MapMan bin assignment (PLAZA 5.0)

Methylase (2):
p5.00_sc00116_p0031, p5.00_sc00166_p0061

TDRD3-TOP3B reader complex (3):
p5.00_sc00039_p0047, p5.00_sc00246_p0016, p5.00_sc00246_p0017

MapMan bin: Chromatin organisation > post-translational histone modification > histone arginine methylation
Identifier: 12.3.4
Parent bin: Chromatin organisation > post-translational histone modification
Child terms with annotated genes: Chromatin organisation > post-translational histone modification > histone arginine methylation > histone methylase (PRMT1) (2); Chromatin organisation > post-translational histone modification > histone arginine methylation > TDRD3-TOP3B methyl-arginine reader complex (3)
